Pathway: Cell adhesion molecules - Pogona vitticeps (central bearded dragon)
KEGG pathway pvt04514
Organism: Pogona vitticeps (central bearded dragon) (Eukaryotes > Animals > Reptiles > Squamata)
Projected from a reference pathway through KEGG orthologs, so not all of it need apply to this organism.
Class: Environmental Information Processing > Signaling molecules and interaction

[Interactions and regulation (reference wiring, genes placed by orthology)]
  110076964 [CD58] activates CD2.
  CLDN23 group (CLDN23, CLDN10, CLDN12, CLDN34, CLDN14, CLDN11, CLDN25, CLDN2, CLDN7, CLDN20, CLDN4, CLDN5, CLDN16, CLDN1, CLDN19, CLDN15, CLDN18, 110080364 [CLDN], 110080396 [CLDN], 110083552 [CLDN], 110084052 [CLDN], 110084507 [CLDN], 110084535 [CLDN], 110085946 [CLDN], 110086804 [CLDN], 110086806 [CLDN], 110088380 [CLDN], 110088384 [CLDN]) binds CLDN23 group.
  OCEL1/OCLN binds OCEL1/OCLN.
  F11R binds F11R and the complex of ITGB2 + ITGAL.
  NECTIN3 binds NECTIN1.
  CD80 activates CD28 and CTLA4.
  ICOSLG activates ICOS, CD28 and CTLA4.
  VSIR activates IGSF11/110088136 [IGSF11].
  110070132 [MHC1] group (110070132 [MHC1], 110070237 [MHC1], 110070238 [MHC1], 110070443 [MHC1], 110070500 [MHC1], 110070502 [MHC1], 110070512 [MHC1], 110070513 [MHC1], 110070638 [MHC1], 110070639 [MHC1], 110070854 [MHC1], 110070857 [MHC1], 110070870 [MHC1], 110070879 [MHC1], 110070923 [MHC1], 110071115 [MHC1], 110071191 [MHC1], 110071239 [MHC1], 110071255 [MHC1], 110071499 [MHC1]) activates CD8A.
  F11R binds JAM2 and JAM3.
  JAM3 binds JAM2 and JAM3.
  JAM2 binds JAM2 and JAM3.
  ESAM binds ESAM.
  CDH5 binds CDH5.
  JAM3 binds the complex of ITGB2 + 110086420 [ITGAM].
  CDH2 activates CDH2.
  L1CAM binds NCAM2/NCAM1 and L1CAM.
  NCAM2/NCAM1 binds NCAM2/NCAM1.
  CADM1 binds CADM1.
  NEGR1 binds NEGR1.
  NFASC binds the complex of CNTNAP1 + CNTN1.
  CNTN2 binds CNTN2.
  NECTIN1 activates NECTIN1.
  CDH1/110076338 [CDH1] activates CDH1/110076338 [CDH1].
  110070985 [MHC2] group (110070985 [MHC2], 110070991 [MHC2], 110070993 [MHC2], 110070994 [MHC2], 110071174 [MHC2], 110071246 [MHC2], 110071588 [MHC2], 110071603 [MHC2], 110071708 [MHC2], 110090803 [MHC2], 110090804 [MHC2], 110090811 [MHC2], 110090813 [MHC2], 110090814 [MHC2], 110090815 [MHC2], 110091135 [MHC2], 110091147 [MHC2], 110091149 [MHC2], 110091560 [MHC2], 110091562 [MHC2], 110091563 [MHC2], 110091564 [MHC2], 110091565 [MHC2], 110091567 [MHC2]) activates CD4.
  CD40 binds CD40LG.
  NECTIN2 activates CD226.
  PECAM1 binds PECAM1.
  CD99/CD99L2 binds CD99/CD99L2.
  The complex of ITGA9 + ITGB1 activates VCAM1.
  VCAM1 binds the complex of ITGB7 + ITGA4.
  JAM2 binds the complex of ITGB1 + ITGA4.
  The complex of ITGB1 + ITGA4 activates VCAM1.
  LRRC4C activates NTNG1.
  LRRC4 activates NTNG2.
  LRRC4B activates PTPRF.
  MPZ binds MPZ.
  MAG binds MAG.
  CDH1/110076338 [CDH1] binds CDH1/110076338 [CDH1].
  CDH2 binds CDH2.
  ALCAM binds CD6.
  CD40LG activates CD40.
  CD28 activates CD80.
  110076964 [CD58] binds CD2.
  JAM3 binds the complex of ITGB2 + 110086420 [ITGAM].
  110081669 [SELP] binds SELPLG.
  SELPLG activates 110081669 [SELP].
  MADCAM1 binds the complex of ITGB7 + ITGA4.
  NRXN3 activates NLGN4X group (NLGN4X, NLGN3, NLGN2, 110087929 [NLGN]).
  PTPRS binds SLITRK1 group (SLITRK1, SLITRK2, SLITRK5, SLITRK6).
  PTPRD binds SLITRK3.
  NECTIN2 binds NECTIN3.
  The complex of ITGB2 + ITGAL activates CD226.
  PECAM1 activates PECAM1.
  CNTN1 activates NRCAM.
  NCAM2/NCAM1 activates NCAM2/NCAM1.
  CADM3 binds CADM3.
  PTPRM binds PTPRM.
  NFASC binds the complex of CNTNAP1 + CNTN1.
  PTPRC binds 110090701 [CD22]/110090703 [CD22].
  SPN binds SIGLEC1.
  L1CAM activates L1CAM.
  CNTN2 binds CNTN2 and L1CAM.
  CNTN2 binds CNTN2.
  CDH4 activates CDH4.
  CDH15 binds CDH15.

[Genes]
  CD40 (110086225): tumor necrosis factor receptor superfamily member 5 isoform X1 [K03160]
  CD40LG (110088171): CD40 ligand [K03161]
  CD80 (110088482): T-lymphocyte activation antigen CD86-like isoform X1 [K05412]
  CDH1 (110076337): cadherin-1 [K05689]
  110076338: B-cadherin-like [K05689]
  PTPRM (110078887): receptor-type tyrosine-protein phosphatase mu isoform X1 [K05693; EC 3.1.3.48]
  PTPRF (110073729): receptor-type tyrosine-protein phosphatase F isoform X1 [K05695; EC 3.1.3.48]
  ITGAL (110090083): integrin alpha-L [K05718]
  ITGB1 (110082773): integrin beta-1 isoform X1 [K05719]
  NECTIN1 (110078491): nectin-1 isoform X1 [K06081]
  CLDN23 (110070576): claudin-23 [K06087]
  CLDN10 (110073866): claudin-10 isoform X1 [K06087]
  CLDN12 (110074710): claudin-12 [K06087]
  CLDN34 (110075464): claudin-34 [K06087]
  CLDN14 (110076849): claudin-14 [K06087]
  CLDN11 (110079072): claudin-11 [K06087]
  CLDN25 (110079596): putative claudin-25 [K06087]
  CLDN2 (110080202): claudin-2 [K06087]
  110080364: claudin-8-like [K06087]
  110080396: claudin-8-like [K06087]
  CLDN7 (110082388): claudin-7 [K06087]
  110083552: putative claudin-24 [K06087]
  CLDN20 (110083678): claudin-20 [K06087]
  110084052: claudin-15-like [K06087]
  110084507: claudin-4-like [K06087]
  CLDN4 (110084509): claudin-4 [K06087]
  110084535: claudin-3-like [K06087]
  CLDN5 (110085366): claudin-5 [K06087]
  110085946: claudin-1-like [K06087]
  CLDN16 (110085950): claudin-16 [K06087]
  CLDN1 (110085952): claudin-1-like [K06087]
  110086804: claudin-16-like [K06087]
  110086806: claudin-16-like [K06087]
  CLDN19 (110086819): claudin-19 [K06087]
  CLDN15 (110087629): claudin-15 [K06087]
  110088380: claudin-9-like [K06087]
  110088384: claudin-4-like [K06087]
  CLDN18 (110091712): claudin-18 [K06087]
  OCEL1 (110072503): occludin [K06088]
  OCLN (110077356): occludin [K06088]
  F11R (110088119): junctional adhesion molecule A [K06089]
  SDC1 (110074251): syndecan-1 [K06257]
  CD2 (110088441): T-cell surface antigen CD2 [K06449]
  CD4 (110084638): T-cell surface glycoprotein CD4-like isoform X1 [K06454]
  CD6 (110078374): T-cell differentiation antigen CD6 [K06456]
  CD8A (110080255): T-cell surface glycoprotein CD8 alpha chain isoform X1 [K06458]
  110086420: integrin alpha-M-like [K06461]
  ITGB2 (110087486): integrin beta-2 isoform X1 [K06464]
  110090701: B-cell receptor CD22-like isoform X1 [K06467]
  110090703: B-cell receptor CD22-like [K06467]
  CD28 (110090723): T-cell-specific surface glycoprotein CD28 isoform X1 [K06470]
  PECAM1 (110073374): platelet endothelial cell adhesion molecule isoform X1 [K06471]
  CD34 (110086566): hematopoietic progenitor cell antigen CD34 [K06474]
  SPN (110081833): leukosialin [K06477]
  PTPRC (110074462): receptor-type tyrosine-protein phosphatase C isoform X1 [K06478; EC 3.1.3.48]
  ITGA4 (110086963): integrin alpha-4 [K06483]
  ITGA6 (110086019): integrin alpha-6 isoform X1 [K06485]
  ITGAV (110089997): integrin alpha-V [K06487]
  NCAM2 (110076984): neural cell adhesion molecule 2 isoform X1 [K06491]
  NCAM1 (110078768): neural cell adhesion molecule 1 isoform X1 [K06491]
  110076964: uncharacterized protein LOC110076964 isoform X1 [K06492]
  110081669: P-selectin-like isoform X1 [K06496]
  CD99 (110075581): CD99 antigen-like [K06520]
  CD99L2 (110082979): CD99 antigen-like protein 2 [K06520]
  VCAM1 (110076519): vascular cell adhesion protein 1 isoform X1 [K06527]
  NECTIN2 (110089453): nectin-2 [K06531]
  CDH5 (110085580): cadherin-5 isoform X1 [K06533]
  CTLA4 (110072414): cytotoxic T-lymphocyte protein 4 [K06538]
  SELPLG (110083460): P-selectin glycoprotein ligand 1 [K06544]
  ALCAM (110087887): CD166 antigen isoform X1 [K06547]
  SIGLEC1 (110079805): sialoadhesin isoform X1 [K06548]
  L1CAM (110078679): neural cell adhesion molecule L1 isoform X1 [K06550]
  CD226 (110080614): CD226 antigen isoform X1 [K06567]
  ITGA8 (110085993): integrin alpha-8 [K06584]
  ITGA9 (110084229): integrin alpha-9 [K06585]
  ITGB7 (110070338): integrin beta-7 isoform X1 [K06590]
  ITGB8 (110072726): integrin beta-8 isoform X1 [K06591]
  NECTIN3 (110087897): nectin-3 isoform X1 [K06592]
  ICOSLG (110074090): ICOS ligand isoform X1 [K06710]
  ICOS (110072415): inducible T-cell costimulator [K06713]
  JAM2 (110076987): junctional adhesion molecule B isoform X1 [K06735]
  CDH2 (110087334): cadherin-2 [K06736]
  PDCD1 (110070319): programmed cell death protein 1 [K06744]
  CD276 (110084386): CD276 antigen [K06746]
  110070132: H-2 class I histocompatibility antigen, Q9 alpha chain-like [K06751]
  110070237: LOW QUALITY PROTEIN: H-2 class I histocompatibility antigen, Q10 alpha chain-like [K06751]
  110070238: H-2 class I histocompatibility antigen, alpha chain-like isoform X1 [K06751]
  110070443: major histocompatibility complex class I-related gene protein-like [K06751]
  110070500: H-2 class I histocompatibility antigen, Q9 alpha chain-like isoform X1 [K06751]
  110070502: class I histocompatibility antigen, F10 alpha chain-like [K06751]
  110070512: class I histocompatibility antigen, F10 alpha chain-like [K06751]
  110070513: major histocompatibility complex class I-related gene protein-like [K06751]
  110070638: H-2 class I histocompatibility antigen, Q9 alpha chain-like [K06751]
  110070639: major histocompatibility complex class I-related gene protein-like isoform X1 [K06751]
  110070854: class I histocompatibility antigen, F10 alpha chain-like [K06751]
  110070857: H-2 class I histocompatibility antigen, Q9 alpha chain-like [K06751]
  110070870: major histocompatibility complex class I-related gene protein-like [K06751]
  110070879: major histocompatibility complex class I-related gene protein-like [K06751]
  110070923: H-2 class I histocompatibility antigen, Q9 alpha chain-like [K06751]
  110071115: H-2 class I histocompatibility antigen, Q9 alpha chain-like isoform X1 [K06751]
  110071191: HLA class I histocompatibility antigen, Cw-18 alpha chain-like [K06751]
  110071239: class I histocompatibility antigen, F10 alpha chain-like [K06751]
  110071255: class I histocompatibility antigen, F10 alpha chain-like [K06751]
  110071499: major histocompatibility complex class I-related gene protein-like [K06751]
  110070985: H-2 class II histocompatibility antigen, E-D beta chain-like [K06752]
  110070991: RLA class II histocompatibility antigen, DP alpha-1 chain-like [K06752]
  110070993: DLA class II histocompatibility antigen, DR-1 beta chain-like [K06752]
  110070994: HLA class II histocompatibility antigen, DRB1-4 beta chain-like [K06752]
  110071174: HLA class II histocompatibility antigen, DP alpha 1 chain-like [K06752]
  110071246: HLA class II histocompatibility antigen, DRB1-10 beta chain-like [K06752]
  110071588: H-2 class II histocompatibility antigen, E-D beta chain-like [K06752]
  110071603: SLA class II histocompatibility antigen, DQ haplotype D alpha chain-like [K06752]
  110071708: HLA class II histocompatibility antigen, DRB1-15 beta chain-like [K06752]
  110090803: H-2 class II histocompatibility antigen, E-S beta chain-like [K06752]
  110090804: RLA class II histocompatibility antigen, DP alpha-1 chain-like [K06752]
  110090811: H-2 class II histocompatibility antigen, E-S beta chain-like [K06752]
  110090813: H-2 class II histocompatibility antigen, E-S beta chain-like [K06752]
  110090814: RLA class II histocompatibility antigen, DP alpha-1 chain-like [K06752]
  110090815: HLA class II histocompatibility antigen, DRB1-14 beta chain-like [K06752]
  110091135: class II histocompatibility antigen, M alpha chain [K06752]
  110091147: HLA class II histocompatibility antigen, DRB1-16 beta chain-like [K06752]
  110091149: class II histocompatibility antigen, M beta 1 chain [K06752]
  110091560: HLA class II histocompatibility antigen, DRB1-11 beta chain-like [K06752]
  110091562: H-2 class II histocompatibility antigen, A-R alpha chain-like [K06752]
  110091563: H-2 class II histocompatibility antigen, E-S beta chain-like [K06752]
  110091564: HLA class II histocompatibility antigen, DP alpha 1 chain-like [K06752]
  110091565: H-2 class II histocompatibility antigen, E-S beta chain-like [K06752]
  110091567: RLA class II histocompatibility antigen, DP alpha-1 chain-like [K06752]
  NRCAM (110082134): neuronal cell adhesion molecule [K06756]
  NFASC (110080896): neurofascin [K06757]
  CNTN1 (110082138): contactin 1 [K06759]
  CNTN2 (110080916): contactin 2 [K06760]
  NEO1 (110084378): neogenin [K06766]
  MPZ (110081025): myelin protein zero [K06770]
  MAG (110089090): myelin associated glycoprotein [K06771]
  NEGR1 (110079861): neuronal growth regulator 1 [K06775]
  PTPRD (110083699): receptor-type tyrosine-protein phosphatase delta isoform X1 [K06777; EC 3.1.3.48]
  PTPRS (110079266): receptor-type tyrosine-protein phosphatase S isoform X1 [K06778; EC 3.1.3.48]
  MADCAM1 (110079306): mucosal vascular addressin cell adhesion molecule 1 [K06779]
  CADM3 (110084976): cell adhesion molecule 3 [K06780]
  CADM1 (110078914): cell adhesion molecule 1 [K06781]
  JAM3 (110078201): junctional adhesion molecule 3 [K06785]
  ESAM (110071182): endothelial cell adhesion molecule [K06787]
  CXADR (110074817): coxsackievirus and adenovirus receptor [K06788]
  IGSF11 (110074031): immunoglobulin superfamily, member 11 [K06791]
  110088136: immunoglobulin superfamily, member 11 [K06791]
  VCAN (110077327): versican core protein [K06793]
  CDH4 (110088017): cadherin 4, type 1, R-cadherin [K06797]
  CDH15 (110076242): cadherin 15, M-cadherin [K06809]
  GLG1 (110081277): Golgi apparatus protein 1 [K06816]
  NRXN3 (110079354): neurexin [K07377]
  NLGN4X (110075584): neuroligin [K07378]
  NLGN3 (110080191): neuroligin [K07378]
  NLGN2 (110082340): neuroligin [K07378]
  110087929: neuroligin [K07378]
  CNTNAP1 (110080281): contactin-associated protein 1 [K07379]
  NTNG1 (110074464): netrin-G1 [K07522]
  LRRC4C (110082919): netrin-G1 ligand [K07523]
  SDC2 (110074790): syndecan-2 isoform X1 [K16336]
  SDC3 (110091097): syndecan 3 [K16337]
  SDC4 (110076764): syndecan 4 [K16338]
  LRRC4 (110084404): netrin-G2 ligand [K16351]
  NTNG2 (110079682): netrin-G2 [K16359]
  LRRC4B (110086951): netrin-G3 ligand [K16360]
  VSIR (110073678): V-type immunoglobulin domain-containing suppressor of T-cell activation [K23268]
  SLITRK1 (110077396): SLIT and NTRK-like protein 1 [K25832]
  SLITRK2 (110084965): SLIT and NTRK-like protein 2 [K25833]
  SLITRK3 (110091092): SLIT and NTRK-like protein 3 [K25834]
  SLITRK5 (110084076): SLIT and NTRK-like protein 5 [K25836]
  SLITRK6 (110077392): SLIT and NTRK-like protein 6 [K25837]
